Organism: Arabidopsis thaliana
Source: MapMan bin assignment (PLAZA 5.0)

Genes assigned to this bin (1):
- emb1997 (para-aminobenzoate (PABA) synthase family protein)

MapMan bin: Coenzyme metabolism > tetrahydrofolate metabolism > p-aminobenzoate biosynthesis > aminodeoxychorismate synthase
Identifier: 7.5.1.1
Parent bin: Coenzyme metabolism > tetrahydrofolate metabolism > p-aminobenzoate biosynthesis
